Pathway: Peroxisome - Legionella micdadei
KEGG pathway tmc04146
Organism: Legionella micdadei (Prokaryotes > Bacteria > other Gammaproteobacteria > Legionella)
Projected from a reference pathway through KEGG orthologs, so not all of it need apply to this organism.
Class: Cellular Processes > Transport and catabolism

Genes:
fadD (LMI_1483): Long-chain-fatty-acid--CoA ligase [K01897; EC 6.2.1.3]
LMI_2749: Mevalonate kinase [K00869; EC 2.7.1.36]
icd (LMI_2069): Isocitrate dehydrogenase [NADP] [K00031; EC 1.1.1.42]
Hmgcl (LMI_0961): Hydroxymethylglutaryl-CoA lyase, mitochondrial [K01640; EC 4.1.3.4]
katA (LMI_2265): Catalase [K03781; EC 1.11.1.6]
sodB (LMI_3065): Superoxide dismutase [Fe] [K04564; EC 1.15.1.1]
